UMP biosynthesis via de novo pathway in Salinicola socius

Class: Pyrimidine metabolism. Proteins placed by automatic annotation (unreviewed entries).

Sub-pathway: (S)-dihydroorotate from bicarbonate
Step 1 of 3: carbamoyl-phosphate synthase (glutamine-hydrolyzing) (EC 6.3.5.5); glutaminase (EC 3.5.1.2). Genes: carA (BTW07_02295, A0A1Q8SWJ0)
  hydrogencarbonate + L-glutamine + 2 ATP + H2O = carbamoyl phosphate + L-glutamate + 2 ADP + phosphate + 2 H(+) [RHEA:18633]
  L-glutamine + H2O = L-glutamate + NH4(+) [RHEA:15889]
Step 1 of 3: carbamoyl-phosphate synthase (glutamine-hydrolyzing) (EC 6.3.5.5); carbamoyl-phosphate synthase (ammonia) (EC 6.3.4.16). Genes: carB (BTW07_02300, A0A1Q8SWK3)
  hydrogencarbonate + L-glutamine + 2 ATP + H2O = carbamoyl phosphate + L-glutamate + 2 ADP + phosphate + 2 H(+) [RHEA:18633]
  hydrogencarbonate + NH4(+) + 2 ATP = carbamoyl phosphate + 2 ADP + phosphate + 2 H(+) [RHEA:18029]
Step 2 of 3: aspartate carbamoyltransferase (EC 2.1.3.2). Genes: BTW07_06560 (A0A1Q8STZ1)
  carbamoyl phosphate + L-aspartate = N-carbamoyl-L-aspartate + phosphate + H(+) [RHEA:20013]
Step 3 of 3: dihydroorotase (EC 3.5.2.3). Genes: pyrC (BTW07_06960, A0A1Q8SU94)
  (S)-dihydroorotate + H2O = N-carbamoyl-L-aspartate + H(+) [RHEA:24296]

Sub-pathway: orotate from (S)-dihydroorotate (quinone route)
Step 1 of 1: dihydroorotate dehydrogenase (quinone) (EC 1.3.5.2). Genes: pyrD (BTW07_09215, A0A1Q8SSC0)
  (S)-dihydroorotate + a quinone = orotate + a quinol [RHEA:30187]

Sub-pathway: UMP from orotate
Step 1 of 2: orotate phosphoribosyltransferase (EC 2.4.2.10). Genes: pyrE (BTW07_10430, A0A1Q8SS68)
  orotidine 5'-phosphate + diphosphate = orotate + 5-phospho-alpha-D-ribose 1-diphosphate [RHEA:10380]
Step 2 of 2: orotidine-5'-phosphate decarboxylase (EC 4.1.1.23). Genes: pyrF (BTW07_12665, A0A1Q8SQQ6)
  orotidine 5'-phosphate + H(+) = UMP + CO2 [RHEA:11596]
